Organism: Cenchrus purpureus
Source: MapMan bin assignment (PLAZA 5.0)

Genes assigned to this bin (5):
GWHGAORA007891 GWHGAORA045380 GWHGAORA047880 GWHGAORA006481 GWHGAORA049337

MapMan bin: Chromatin organisation > nucleosome remodeling > SWR1 chromatin remodeling complex > helicase component RVB
Identifier: 12.4.4.5
Parent bin: Chromatin organisation > nucleosome remodeling > SWR1 chromatin remodeling complex
